2-deoxy-D-ribose 1-phosphate degradation in Stackebrandtia nassauensis DSM 44728

Class: Carbohydrate degradation. Proteins placed by automatic annotation (unreviewed entries).

Sub-pathway: D-glyceraldehyde 3-phosphate and acetaldehyde from 2-deoxy-alpha-D-ribose 1-phosphate
Step 2 of 2: deoxyribose-phosphate aldolase (EC 4.1.2.4). Genes: deoC (Snas_3002, D3Q9J2)
  2-deoxy-D-ribose 5-phosphate = D-glyceraldehyde 3-phosphate + acetaldehyde [RHEA:12821]
